Organism: Desulforamulus putei DSM 12395. Proteins placed by automatic annotation (unreviewed entries).

Member: phenylacetate--CoA ligase (EC 6.2.1.30). Genes: SAMN02745133_01563 (A0A1M4XXC9), SAMN02745133_01627 (A0A1M4Y7E9), SAMN02745133_02048 (A0A1M4ZQ46)
  2-phenylacetate + ATP + CoA = phenylacetyl-CoA + AMP + diphosphate [RHEA:20956]

Pathway: phenylacetate degradation (aromatic compound metabolism) in Desulforamulus putei DSM 12395.
